A KEGG organism pathway
Organism: Vulpes lagopus (Arctic fox) (Eukaryotes > Animals > Mammals > Carnivora)
Genes are placed on KEGG's reference pathway by orthology. The organism may not use every step.

Reaction sequence 1:
Step 1: D-Mannose => D-Mannose 6-phosphate. ATP + D-Mannose <=> ADP + D-Mannose 6-phosphate (R01326, EC 2.7.1.1). Catalysed by hexokinase: HKDC1 (121486269), HK3 (121486645), HK1 (121486953), HK2 (121491114).
Step 2: D-Mannose 6-phosphate <=> D-Mannose 1-phosphate (R01818, EC 5.4.2.8). Catalysed by phosphomannomutase: PMM2 (121487329), PMM1 (121491619).
Step 3: D-Mannose 1-phosphate => GDP-mannose. GTP + D-Mannose 1-phosphate <=> Diphosphate + GDP-mannose (R00885, EC 2.7.7.13). Catalysed by mannose-1-phosphate guanylyltransferase: GMPPA (121480768), GMPPB (121496044).

Reaction sequence 2:
Step 1: GDP-mannose => GDP-4-dehydro-6-deoxy-D-mannose. GDP-mannose <=> GDP-4-dehydro-6-deoxy-D-mannose + H2O (R00888, EC 4.2.1.47). Catalysed by GDPmannose 4,6-dehydratase: GMDS (121500385).
Step 2: GDP-4-dehydro-6-deoxy-D-mannose => GDP-L-fucose. GDP-L-fucose + NADP+ <=> GDP-4-dehydro-6-deoxy-D-mannose + NADPH + H+ (R05692, EC 1.1.1.271). Catalysed by GDP-L-fucose synthase: GFUS (121498718).

Further reactions:
D-Fructose 6-phosphate <=> D-Mannose 6-phosphate. D-Mannose 6-phosphate <=> D-Fructose 6-phosphate (R00772, EC 5.3.1.8). Catalysed by mannose-6-phosphate isomerase: MPI (121485735).
D-Fructose => D-Fructose 6-phosphate. ATP + D-Fructose <=> ADP + D-Fructose 6-phosphate (R00760, EC 2.7.1.1). Catalysed by hexokinase: HKDC1, HK3, HK1, HK2.
D-Fructose 6-phosphate => D-Fructose 1,6-bisphosphate. ATP + D-Fructose 6-phosphate <=> ADP + D-Fructose 1,6-bisphosphate (R00756, EC 2.7.1.11). Catalysed by 6-phosphofructokinase 1: PFKL (121479487), PFKM (121479661), PFKP (121497619).
D-Fructose 1,6-bisphosphate => D-Fructose 6-phosphate. D-Fructose 1,6-bisphosphate + H2O <=> D-Fructose 6-phosphate + Orthophosphate (R00762, EC 3.1.3.11). Catalysed by fructose-1,6-bisphosphatase I: FBP1 (121484494), FBP2 (121484789).
D-Fructose 1,6-bisphosphate <=> D-Glyceraldehyde 3-phosphate. D-Fructose 1,6-bisphosphate <=> Glycerone phosphate + D-Glyceraldehyde 3-phosphate (R01068, EC 4.1.2.13). Catalysed by fructose-bisphosphate aldolase, class I: ALDOC (121472682), ALDOA (121486546), 121494322, ALDOB (121494902), 121495195, 121498168.
D-Glyceraldehyde 3-phosphate <=> Glycerone phosphate (R01015, EC 5.3.1.1). Catalysed by triosephosphate isomerase (TIM): TPI1 (121479876), 121496482.
beta-D-Fructose 2,6-bisphosphate => D-Fructose 6-phosphate. beta-D-Fructose 2,6-bisphosphate + H2O <=> D-Fructose 6-phosphate + Orthophosphate (R00763, EC 3.1.3.46). Catalysed by 6-phosphofructo-2-kinase / fructose-2,6-biphosphatase 3: PFKFB3 (121496694); fructose-2,6-bisphosphatase: TIGAR (121480318); 6-phosphofructo-2-kinase / fructose-2,6-biphosphatase 1: PFKFB1 (121482824); 6-phosphofructo-2-kinase / fructose-2,6-biphosphatase 2: PFKFB2 (121492900); 6-phosphofructo-2-kinase / fructose-2,6-biphosphatase 4: PFKFB4 (121495644).
D-Fructose => D-Fructose 1-phosphate. ATP + D-Fructose <=> ADP + D-Fructose 1-phosphate (R00866, EC 2.7.1.3). Catalysed by ketohexokinase: KHK (121491348).
D-Fructose 1-phosphate <=> Glycerone phosphate + D-Glyceraldehyde (R02568, EC 4.1.2.13). Catalysed by fructose-bisphosphate aldolase, class I: ALDOC, ALDOA, 121494322, ALDOB, 121495195, 121498168.
D-Glyceraldehyde => D-Glyceraldehyde 3-phosphate. ATP + D-Glyceraldehyde <=> ADP + D-Glyceraldehyde 3-phosphate (R01059, EC 2.7.1.28). Catalysed by triose/dihydroxyacetone kinase / FAD-AMP lyase (cyclizing): TKFC (121501750).
beta-D-Fructose 2,6-bisphosphate => beta-D-Fructose 6-phosphate. beta-D-Fructose 2,6-bisphosphate + H2O <=> beta-D-Fructose 6-phosphate + Orthophosphate (R02731, EC 3.1.3.46). Catalysed by 6-phosphofructo-2-kinase / fructose-2,6-biphosphatase 3: PFKFB3; fructose-2,6-bisphosphatase: TIGAR.
D-Sorbitol <=> D-Fructose. D-Sorbitol + NAD+ <=> D-Fructose + NADH + H+ (R00875, EC 1.1.1.14). Catalysed by L-iditol 2-dehydrogenase: SORD (121483337), 121496757.
D-Sorbitol <=> alpha-D-Glucose. D-Sorbitol + NADP+ <=> alpha-D-Glucose + NADPH + H+ (R01787, EC 1.1.1.21). Catalysed by aldehyde reductase: AKR1B1 (121475158).
L-Fucose => L-Fucose 1-phosphate. ATP + L-Fucose <=> ADP + L-Fucose 1-phosphate (R03161, EC 2.7.1.52). Catalysed by fucokinase: FCSK (121499799).
L-Fucose 1-phosphate <=> GDP-L-fucose. GTP + L-Fucose 1-phosphate <=> Diphosphate + GDP-L-fucose (R01951, EC 2.7.7.30). Catalysed by fucose-1-phosphate guanylyltransferase: FPGT (121487664).
L-Fucose => L-Fucono-1,5-lactone. L-Fucose + NAD+ <=> L-Fucono-1,5-lactone + NADH + H+ (R08926, EC 1.1.1.122). Catalysed by D-threo-aldose 1-dehydrogenase: HSD17B14 (121484341).
L-Fuconate => 2-Dehydro-3-deoxy-L-fuconate. L-Fuconate <=> 2-Dehydro-3-deoxy-L-fuconate + H2O (R03688, EC 4.2.1.68). Catalysed by L-fuconate dehydratase: ENOSF1 (121491490).
alpha-L-Fucopyranose <=> beta-L-Fucopyranose (R10764, EC 5.1.3.29). Catalysed by L-fucose mutarotase: FUOM (121484368).

Name of this pathway: Fructose and mannose metabolism - Vulpes lagopus (Arctic fox)
KEGG pathway vlg00051
Class: Metabolism > Carbohydrate metabolism

Modules complete in this genome:
GDP-L-Fuc biosynthesis, GDP-Man => GDP-L-Fuc (M01016)
GDP-Man biosynthesis, Man => GDP-Man (M01015)
GDP-Man biosynthesis, Fru-6P => GDP-Man (M01000)
